EMBL GEMs Bacillus tuaregi Marseille P2489: Fatty acid activation
Organism: Bacillus tuaregi Marseille P2489
3 reactions and 3 genes.
The model file names no subsystems; reactions are grouped by the subsystem or pathway that their identifiers have in BiGG, VMH, KEGG or MetaCyc, so a group may be only a fragment of its pathway.

1. Fatty acid  CoA ligase  hexadecanoate (FACOAL160), EC 6.2.1.3
   ATP + Coenzyme A + Hexadecanoate (n-C16:0) => AMP + Palmitoyl-CoA (n-C16:0CoA) + Diphosphate  (cytosol)
   Genes: WP_071395971.1 or WP_071396233.1 or WP_071396889.1

2. Fatty acid  CoA ligase  hexadecenoate (FACOAL161)
   ATP + Coenzyme A + Hexadecenoate (n-C16:1) => AMP + Hexadecenoyl-CoA (n-C16:1CoA) + Diphosphate  (cytosol)
   Genes: WP_071395971.1 or WP_071396889.1

3. Fatty acid  CoA ligase  octadecenoate (FACOAL181)
   ATP + Coenzyme A + Octadecenoate (n-C18:1) => AMP + Octadecenoyl-CoA (n-C18:1CoA) + Diphosphate  (cytosol)
   Genes: WP_071395971.1 or WP_071396889.1